Fatty acid biosynthesis in Chryseobacterium panacisoli

Class: Lipid metabolism. Proteins placed by automatic annotation (unreviewed entries).

Member: beta-ketoacyl-[acyl-carrier-protein] synthase III (EC 2.3.1.180). Genes: fabH (FW781_05915, A0A5D8ZZ92)
  malonyl-[ACP] + acetyl-CoA + H(+) = 3-oxobutanoyl-[ACP] + CO2 + CoA [RHEA:12080]
Member: 3-oxoacyl-[acyl-carrier-protein] reductase (EC 1.1.1.100). Genes: fabG (FW781_20260, A0A5D8ZDN4)
  a (3R)-hydroxyacyl-[ACP] + NADP(+) = a 3-oxoacyl-[ACP] + NADPH + H(+) [RHEA:17397]
Member: beta-ketoacyl-[acyl-carrier-protein] synthase I (EC 2.3.1.41); beta-ketoacyl-[acyl-carrier-protein] synthase II (EC 2.3.1.179). Genes: fabF (FW781_11625, A0A5D8ZN29), fabF (FW781_09745, A0A5D8ZZI0)
  a fatty acyl-[ACP] + malonyl-[ACP] + H(+) = a 3-oxoacyl-[ACP] + holo-[ACP] + CO2 [RHEA:22836]
  (9Z)-hexadecenoyl-[ACP] + malonyl-[ACP] + H(+) = 3-oxo-(11Z)-octadecenoyl-[ACP] + holo-[ACP] + CO2 [RHEA:55040]
Other members. Genes: acpP (FW781_09740, A0A5D8ZZ24), accB (FW781_10180, A0A5D9A102)
